Galactose metabolism in Vibrio tapetis subsp. tapetis

Class: Carbohydrate metabolism. Proteins placed by automatic annotation (unreviewed entries).

Member: galactokinase (EC 2.7.1.6). Genes: galK (VTAP4600_B1010, A0A2N8ZL27)
  alpha-D-galactose + ATP = alpha-D-galactose 1-phosphate + ADP + H(+) [RHEA:13553]
Member: UDP-glucose--hexose-1-phosphate uridylyltransferase (EC 2.7.7.12). Genes: galT (VTAP4600_B1009, A0A2N8ZL32)
  alpha-D-galactose 1-phosphate + UDP-alpha-D-glucose = alpha-D-glucose 1-phosphate + UDP-alpha-D-galactose [RHEA:13989]
Member: UDP-glucose 4-epimerase (EC 5.1.3.2). Genes: galE (VTAP4600_A1901, A0A2N8ZDA7)
  UDP-alpha-D-glucose = UDP-alpha-D-galactose [RHEA:22168]
